One subsystem of AGORA2 Blautia luti ERR1022337, a genome-scale metabolic model of Blautia luti ERR1022337, version 2.01: 20 reactions and 22 genes.

1. aldehyde dehydrogenase (aminoacetaldehyde, nad[c]), EC 1.2.1.3
   Aminoacetaldehyde + Water + Nicotinamide adenine dinucleotide <-> Glycine + 2 proton + Nicotinamide adenine dinucleotide - reduced  (cytosol)
   Genes: ERR1022337.contigs.RAST.CDS.1557

2. acetaldehyde dehydrogenase (acetylating), EC 1.2.1.10
   Acetaldehyde + Coenzyme A + Nicotinamide adenine dinucleotide <-> Acetyl-CoA + proton + Nicotinamide adenine dinucleotide - reduced  (cytosol)
   Genes: ERR1022337.contigs.RAST.CDS.1005

3. Acetyl-CoA:carbon-dioxide ligase (ADP-forming), EC 6.4.1.2
   Acetyl-CoA + Carboxybiotin-carboxyl-carrier protein -> Holocarboxylase (biotin covalent bound to Lys residue of apoC) + Malonyl-CoA  (cytosol)
   Genes: (ERR1022337.contigs.RAST.CDS.1185 or ERR1022337.contigs.RAST.CDS.2952) and ERR1022337.contigs.RAST.CDS.1185

4. Pyruvate-flavodoxin oxidoreductase (EC 1.2.7.-), EC 1.2.7.1
   Acetyl-CoA + Carbon dioxide + Reduced ferredoxin <-> Coenzyme A + Oxidized ferredoxin + proton + Pyruvate  (cytosol)
   Genes: ERR1022337.contigs.RAST.CDS.422

5. D-Lactate Dehydrogenase, EC 1.1.1.28
   D-lactate + Nicotinamide adenine dinucleotide <-> proton + Nicotinamide adenine dinucleotide - reduced + Pyruvate  (cytosol)
   Genes: ERR1022337.contigs.RAST.CDS.1850

6. pyruvate formate lyase, EC 2.3.1.54
   Coenzyme A + Pyruvate -> Acetyl-CoA + Formate  (cytosol)
   Genes: (ERR1022337.contigs.RAST.CDS.2429 or ERR1022337.contigs.RAST.CDS.2876) or (ERR1022337.contigs.RAST.CDS.2428 or ERR1022337.contigs.RAST.CDS.2877)

7. phosphotransacetylase, EC 2.3.1.8
   Acetyl-CoA + hydrogenphosphate <-> Acetyl phosphate + Coenzyme A  (cytosol)
   Genes: ERR1022337.contigs.RAST.CDS.2355

8. acetate kinase, EC 2.7.2.1
   Acetate + ATP <-> Acetyl phosphate + ADP  (cytosol)
   Genes: ERR1022337.contigs.RAST.CDS.2356

9. acylphosphatase (2), EC 3.6.1.7
   Acetyl phosphate + Water -> Acetate + proton + hydrogenphosphate  (cytosol)
   Genes: ERR1022337.contigs.RAST.CDS.2969

10. alcohol dehydrogenase (glycerol), EC 1.1.1.1
   D-Glyceraldehyde + proton + Nicotinamide adenine dinucleotide - reduced <-> Glycerol + Nicotinamide adenine dinucleotide  (cytosol)
   Genes: ERR1022337.contigs.RAST.CDS.1005 or ERR1022337.contigs.RAST.CDS.1558 or ERR1022337.contigs.RAST.CDS.2809 or ERR1022337.contigs.RAST.CDS.1932

11. alcohol dehydrogenase (butanol), EC 1.1.1.-
   butanol + Nicotinamide adenine dinucleotide <-> Butanal + proton + Nicotinamide adenine dinucleotide - reduced  (cytosol)
   Genes: unknown gene and ERR1022337.contigs.RAST.CDS.883

12. L-Lactate dehydrogenase, irreversible
   2 Ferricytochrome c + L-lactate -> 2 Ferrocytochrome C + 2 proton + Pyruvate  (cytosol)
   Genes: ERR1022337.contigs.RAST.CDS.1947

13. L-Lactate dehydrogenase (ubiquinone), EC 1.1.2.3
   L-lactate + Ubiquinone-8 -> Pyruvate + Ubiquinol-8  (cytosol)
   Genes: ERR1022337.contigs.RAST.CDS.1947

14. L-Lactate dehydrogenase (menaquinone), EC 1.1.2.3
   L-lactate + Menaquinone 8 -> Menaquinol 8 + Pyruvate  (cytosol)
   Genes: ERR1022337.contigs.RAST.CDS.1947

15. Malic Enzyme (NADP), EC 1.1.1.40
   L-malate + Nicotinamide adenine dinucleotide phosphate -> Carbon dioxide + Nicotinamide adenine dinucleotide phosphate - reduced + Pyruvate  (cytosol)
   Genes: ERR1022337.contigs.RAST.CDS.2704

16. Methylglyoxal Synthase, EC 4.2.3.3
   Dihydroxyacetone phosphate -> methylglyoxal + hydrogenphosphate  (cytosol)
   Genes: ERR1022337.contigs.RAST.CDS.662

17. Lactoylglutathione Lyase, EC 4.4.1.5
   Reduced glutathione + methylglyoxal -> (R)-S-lactoylglutathionate(1-)  (cytosol)
   Genes: ERR1022337.contigs.RAST.CDS.358

18. Hydroxyacylglutathione Hydrolase, EC 3.1.2.6
   Water + (R)-S-lactoylglutathionate(1-) -> Reduced glutathione + proton + D-lactate  (cytosol)
   Genes: ERR1022337.contigs.RAST.CDS.2175

19. D-Lactate dehydrogenase irreversible, EC 1.1.2.4, 1.1.2.5
   2 Ferricytochrome c + D-lactate -> 2 Ferrocytochrome C + 2 proton + Pyruvate  (cytosol)
   Genes: ERR1022337.contigs.RAST.CDS.1850

20. D-lactate dehydrogenase, EC 1.1.2.4
   D-lactate + Ubiquinone-8 -> Pyruvate + Ubiquinol-8  (cytosol)
   Genes: ERR1022337.contigs.RAST.CDS.1850

Genes: ERR1022337.contigs.RAST.CDS.1557, ERR1022337.contigs.RAST.CDS.1005, ERR1022337.contigs.RAST.CDS.1185, ERR1022337.contigs.RAST.CDS.2952, ERR1022337.contigs.RAST.CDS.2356, ERR1022337.contigs.RAST.CDS.2969, ERR1022337.contigs.RAST.CDS.1558, ERR1022337.contigs.RAST.CDS.2809, ERR1022337.contigs.RAST.CDS.1932, ERR1022337.contigs.RAST.CDS.883, ERR1022337.contigs.RAST.CDS.1850, ERR1022337.contigs.RAST.CDS.2175, ERR1022337.contigs.RAST.CDS.358, ERR1022337.contigs.RAST.CDS.1947, ERR1022337.contigs.RAST.CDS.2704, ERR1022337.contigs.RAST.CDS.662, ERR1022337.contigs.RAST.CDS.2429, ERR1022337.contigs.RAST.CDS.2876, ERR1022337.contigs.RAST.CDS.2428, ERR1022337.contigs.RAST.CDS.2877, ERR1022337.contigs.RAST.CDS.422, ERR1022337.contigs.RAST.CDS.2355

Subsystem: Pyruvate metabolism